Path2Models BMID000000140346: Biotin metabolism
Organism: Blochmannia floridanus
10 reactions and 5 genes.
The model assigns no subsystems; reactions are grouped by the KEGG pathway of their KEGG reaction, so a group may be only a fragment of its pathway. Arrows are two-way because the pipeline did not curate directions.

reaction | equation | compartment | EC | gene rule | PMID
MNXR48741_i: Biotinyl-5'-AMP:apo-[carboxylase] ligase (AMP-forming) | H(+) + AMP + Holo-[carboxylase] <-> biotinyl-5'-AMP + Apo-[carboxylase] | intracellular | 6.3.4.10, 6.3.4.11, 6.3.4.15, 6.3.4.9 | Bfl184 | -
MNXR934_i: biotin:CoA ligase (AMP-forming) | H(+) + ATP + biotin <-> diphosphate(3-) + biotinyl-5'-AMP | intracellular | 6.2.1.11, 6.3.4.10, 6.3.4.11, 6.3.4.15, 6.3.4.9 | Bfl184 | -
MNXR61368_i: 3-hydroxyglutaryl-[acp]-methyl-ester:NADP+ oxidoreductase | H(+) + NADPH + 3-Ketoglutaryl-[acp] methyl ester <-> NADP(+) + 3-Hydroxyglutaryl-[acp] methyl ester | intracellular | 1.1.1.100 | Bfl404 | -
MNXR61369_i: 3-hydroxyglutaryl-[acp]-methyl-ester hydro-lyase | H2O + Enoylglutaryl-[acp] methyl ester <-> 3-Hydroxyglutaryl-[acp] methyl ester | intracellular | 4.2.1.59 | Bfl282 | -
MNXR61370_i: glutaryl-[acp]-methyl-ester:NADP+ oxidoreductase | H(+) + NADPH + Enoylglutaryl-[acp] methyl ester <-> NADP(+) + Glutaryl-[acp] methyl ester | intracellular | 1.3.1.10 | Bfl424 | -
MNXR61371_i: glutaryl-[acp]-methyl-ester:malonyl-[acyl-carrier protein] C-acyltransferase (decarboxylating) | CO(2) + holo-[acyl-carrier protein] + 3-Ketopimeloyl-[acp] methyl ester <-> carboxyacetyl-[acyl-carrier protein] + Glutaryl-[acp] methyl ester | intracellular | 2.3.1.179, 2.3.1.41 | Bfl498 | -
MNXR61367_i: malonyl-[acyl-carrier protein]-methyl-ester:malonyl-[acyl-carrier protein] C-acyltransferase | CO(2) + holo-[acyl-carrier protein] + 3-Ketoglutaryl-[acp] methyl ester <-> carboxyacetyl-[acyl-carrier protein] + Malonyl-[acp] methyl ester | intracellular | 2.3.1.179, 2.3.1.41 | Bfl498 | -
MNXR61372_i: 3-hydroxypimeloyl-[acp]-methyl-ester:NADP+ oxidoreductase | H(+) + NADPH + 3-Ketopimeloyl-[acp] methyl ester <-> NADP(+) + 3-Hydroxypimeloyl-[acp] methyl ester | intracellular | 1.1.1.100 | Bfl404 | -
MNXR61373_i: 3-hydroxypimeloyl-[acp]-methyl-ester hydro-lyase | H2O + Enoylpimeloyl-[acp] methyl ester <-> 3-Hydroxypimeloyl-[acp] methyl ester | intracellular | 4.2.1.59 | Bfl282 | -
MNXR61374_i: pimelyl-[acyl-carrier protein]-methyl-ester:NADP+ oxidoreductase | H(+) + NADPH + Enoylpimeloyl-[acp] methyl ester <-> Pimelyl-[acyl-carrier protein] methyl ester + NADP(+) | intracellular | 1.3.1.10 | Bfl424 | -